Organism: Arabidopsis thaliana
Source: MapMan bin assignment (PLAZA 5.0)

Genes assigned to this bin (2):
- PAH2 (phosphatidic acid phosphohydrolase 2)
- PAH1 (Lipin family protein)

MapMan bin: Lipid metabolism > galactolipid and sulfolipid biosynthesis > phosphatidate phosphatase
Identifier: 5.3.1
Parent bin: Lipid metabolism > galactolipid and sulfolipid biosynthesis
